Hexose metabolism in Mannheimia bovis

Class: Carbohydrate metabolism. Proteins placed by automatic annotation (unreviewed entries).

Member: aldose 1-epimerase (EC 5.1.3.3). Genes: ICJ55_09800 (A0A7H1C219)
  alpha-D-glucose = beta-D-glucose [RHEA:10264]
